# Solute transport > carrier-mediated transport > CDF superfamily > CDF family

Organism: Brassica oleracea
Source: MapMan bin assignment (PLAZA 5.0)

Solute transport > carrier-mediated transport > CDF superfamily > CDF family > iron/zinc cation transporter (Fe/Zn-CDF) (1):
BolC3t15458H

Solute transport > carrier-mediated transport > CDF superfamily > CDF family > manganese cation transporter (Mn-CDF) (8):
- BolC4t22430H
- BolC4t24994H
- BolC4t28230H
- BolC5t30173H
- BolC6t37663H
- BolC6t40356H
- BolC8t50957H
- BolC8t51998H

Solute transport > carrier-mediated transport > CDF superfamily > CDF family > zinc cation transporter (Zn-CDF) (10):
- BolC5t34239H
- BolC4t23677H
- BolC4t27375H
- BolC9t59105H
- BolC8t51266H
- BolC9t57868H
- BolC4t28730H
- BolC4t26243H
- BolC4t21767H
- BolC4t24614H

Solute transport > carrier-mediated transport > CDF superfamily > CDF family > metal cation transporter (3):
- BolC2t10691H
- BolC6t35782H
- BolC6t36471H

Identifier: 24.2.9.2
Parent bin: Solute transport > carrier-mediated transport > CDF superfamily
Child terms with annotated genes: Solute transport > carrier-mediated transport > CDF superfamily > CDF family > iron/zinc cation transporter (Fe/Zn-CDF) (1); Solute transport > carrier-mediated transport > CDF superfamily > CDF family > manganese cation transporter (Mn-CDF) (8); Solute transport > carrier-mediated transport > CDF superfamily > CDF family > zinc cation transporter (Zn-CDF) (10); Solute transport > carrier-mediated transport > CDF superfamily > CDF family > metal cation transporter (3)
